DUMP biosynthesis in Paramesorhizobium salinisoli

Class: Pyrimidine metabolism. Proteins placed by automatic annotation (unreviewed entries).

Sub-pathway: dUMP from dCTP (dUTP route)
Step 2 of 2: dUTP diphosphatase (EC 3.6.1.23). Genes: dut (DUT91_10765, A0A368K2Z1)
  dUTP + H2O = dUMP + diphosphate + H(+) [RHEA:10248]
